Biotin biosynthesis in Actinomadura madurae

Class: Cofactor biosynthesis. Proteins placed by automatic annotation (unreviewed entries).

Sub-pathway: 7,8-diaminononanoate from 8-amino-7-oxononanoate (SAM route)
Step 1 of 1: adenosylmethionine--8-amino-7-oxononanoate transaminase (EC 2.6.1.62). Genes: bioA (SAMN04489713_13316, A0A1I5YIL7)
  (8S)-8-amino-7-oxononanoate + S-adenosyl-L-methionine = S-adenosyl-4-methylsulfanyl-2-oxobutanoate + (7R,8S)-7,8-diammoniononanoate [RHEA:16861]

Sub-pathway: biotin from 7,8-diaminononanoate
Step 2 of 2: biotin synthase (EC 2.8.1.6). Genes: bioB (SAMN04489713_108171, A0A1I5IYW0), bioB (SAMN04489713_12810, A0A1I5XRK4)
  (4R,5S)-dethiobiotin + (sulfur carrier)-SH + 2 reduced [2Fe-2S]-[ferredoxin] + 2 S-adenosyl-L-methionine = (sulfur carrier)-H + biotin + 2 5'-deoxyadenosine + 2 L-methionine + 2 oxidized [2Fe-2S]-[ferredoxin] [RHEA:22060]

Not placed at a step:
Other members. Genes: SAMN04489713_108172 (A0A1I5IZQ4)
